Organism: Solanum lycopersicum
Source: MapMan bin assignment (MapMan store resource 539)

Genes assigned to this bin (1):
- LOC112940025 (trans-cinnamate:CoA ligase, peroxisomal-like)

MapMan bin: Clade-specific metabolism > Brassicaceae > glucosinolate biosynthesis > secondary modifications > benzoyl-CoA ligase (BZO1)
Identifier: 30.1.1.10.5
Parent bin: Clade-specific metabolism > Brassicaceae > glucosinolate biosynthesis > secondary modifications
